Organism: Pseudoramibacter porci. Proteins placed by automatic annotation (unreviewed entries).

Sub-pathway: chorismate from D-erythrose 4-phosphate and phosphoenolpyruvate
Step 1 of 7: 3-deoxy-7-phosphoheptulonate synthase (EC 2.5.1.54). Genes: FYJ52_01495 (A0A7X2T920)
  D-erythrose 4-phosphate + phosphoenolpyruvate + H2O = 7-phospho-2-dehydro-3-deoxy-D-arabino-heptonate + phosphate [RHEA:14717]
Step 2 of 7: 3-dehydroquinate synthase (EC 4.2.3.4). Genes: aroB (FYJ52_01430, A0A7X2TA31)
  7-phospho-2-dehydro-3-deoxy-D-arabino-heptonate = 3-dehydroquinate + phosphate [RHEA:21968]
Step 4 of 7: shikimate dehydrogenase (NADP(+)) (EC 1.1.1.25); quinate/shikimate dehydrogenase [NAD(P)(+)] (EC 1.1.1.282); quinate/shikimate dehydrogenase (NAD(+)) (EC 1.1.1.24). Genes: aroE (FYJ52_01830, A0A7X2NEM4)
  shikimate + NADP(+) = 3-dehydroshikimate + NADPH + H(+) [RHEA:17737]
  L-quinate + NAD(+) = 3-dehydroquinate + NADH + H(+) [RHEA:22364]
  shikimate + NAD(+) = 3-dehydroshikimate + NADH + H(+) [RHEA:17741]
Step 5 of 7: shikimate kinase (EC 2.7.1.71). Genes: aroK (FYJ52_00780, A0A7X2T9D8)
  shikimate + ATP = 3-phosphoshikimate + ADP + H(+) [RHEA:13121]
Step 6 of 7: 3-phosphoshikimate 1-carboxyvinyltransferase (EC 2.5.1.19). Genes: aroA (FYJ52_01435, A0A7X2NEG9)
  3-phosphoshikimate + phosphoenolpyruvate = 5-O-(1-carboxyvinyl)-3-phosphoshikimate + phosphate [RHEA:21256]
Step 7 of 7: chorismate synthase (EC 4.2.3.5). Genes: aroC (FYJ52_01440, A0A7X2NFC8)
  5-O-(1-carboxyvinyl)-3-phosphoshikimate = chorismate + phosphate [RHEA:21020]

Pathway: chorismate biosynthesis (metabolic intermediate biosynthesis) in Pseudoramibacter porci.
